Organism: Natronobacterium lacisalsi AJ5. Proteins placed by automatic annotation (unreviewed entries).

Member: trehalose-phosphatase (EC 3.1.3.12). Genes: C445_15976 (M0LFQ3)
  alpha,alpha-trehalose 6-phosphate + H2O = alpha,alpha-trehalose + phosphate [RHEA:23420]

Pathway: trehalose biosynthesis (glycan biosynthesis) in Natronobacterium lacisalsi AJ5.
